# Nutrient uptake > nitrogen assimilation > nitrate uptake system > nitrate-CPK-NLP signalling network > transcription factor (NLP6/7)

Organism: Trochodendron aralioides
Source: MapMan bin assignment (PLAZA 5.0)

Genes assigned to this bin (2):
- TAR375G0327
- TAR629G0003

Identifier: 25.1.2.4.2
Parent bin: Nutrient uptake > nitrogen assimilation > nitrate uptake system > nitrate-CPK-NLP signalling network
